Lipopolysaccharide biosynthesis in Chryseobacterium bernardetii
Subsystem of 1241978.5 (emmamglass/ProbioticsAndWomensHealth), a genome-scale metabolic model of Chryseobacterium bernardetii. It holds 12 reactions and 16 genes.
The model file names no subsystems; reactions are grouped by the subsystem or pathway that their identifiers have in BiGG, VMH, KEGG or MetaCyc, so a group may be only a fragment of its pathway.
The model names genes by KEGG entries, such as cben:EG339_18690. These are probably homologs, not this organism's own genes.

reaction | equation | compartment | EC | gene rule | PMID
rxn32365_c: 2-Dehydro-3-deoxy-D-octonate-8-phosphate | H2O + Phosphoenolpyruvate + D-Arabinose5-phosphate -> Phosphate + 3-Deoxy-D-manno-octulosonate8-phosphate | cytosol | 2.5.1.55, 4.1.2.16 | cben:EG339_18690 | -
rxn32076_c: 3-Deoxy-Manno-Octulosonate-8-Phosphatase | 3-Deoxy-D-manno-octulosonate8-phosphate + H2O -> KDO + Phosphate | cytosol | 3.1.3.45 | cjt:EG359_14630 | -
rxn02405_c: CTP:3-deoxy-D-manno-octulosonate cytidylyltransferase | CTP + KDO -> CMP-KDO + PPi + H+ | cytosol | 2.7.7.38 | lyj:FKV23_08795 or cben:EG339_18785 | -
rxn03439_c: Cmp-3-Deoxy-D-Manno-Oct-2-Ulosonate:(Kdo)-Lipid Iva 3-Deoxy-D-Manno-Oct-2-Ulosonate Transferase | CMP-KDO + KDO-lipid IV(A) <-> kdo2-lipid iva + CMP + H+ | cytosol | 2.4.99.13 | cben:EG339_03300 | -
rxn20026_c: LAUROYLACYLTRAN-RXN | kdo2-lipid iva + Dodecanoyl-ACP <-> Lauroyl-KDO2-lipid IV(A) + ACP | cytosol | 2.3.1.-, 2.3.1.241 | cben:EG339_19220 or geo:Geob_1904 | -
rxn06729_c: (R)-3-Hydroxytetradecanoly-[Acyl-Carrier-Protein]:Udp-N-Acetyl-Glucosamine 3-O-(3-Hydroxytetradecanoyl)Transferase | UDP-N-acetylglucosamine + H+ + HMA <-> UDP-3-O-(beta-hydroxymyristoyl)-N-acetylglucosamine + ACP | cytosol | 2.3.1.129 | cben:EG339_24165 | -
rxn31098_c: LpxC deacetylase | H2O + UDP-3-O-(beta-hydroxymyristoyl)-N-acetylglucosamine <-> Acetate + UDP-3-O-(beta-hydroxymyristoyl)-D-glucosamine | cytosol | 3.5.1.108 | cben:EG339_24170 | -
rxn06723_c: (3R)-3-Hydroxymyristoyl-[Acyl-Carrier Protein]:Udp-3-O-[(3R)-3-Hydroxymyristoyl]-Alpha-D-Glucosamine N-Acetyltransferase | UDP-2,3-bis(3-hydroxytetradecanoyl)glucosamine + ACP <-> UDP-3-O-(beta-hydroxymyristoyl)-D-glucosamine + HMA | cytosol | 2.3.1.191 | cben:EG339_24175 or dhy:DESAM_20948 or cben:EG339_24155 | -
rxn03182_c: Cmp-3-Deoxy-D-Manno-Oct-2-Ulosonate:Lipid Iva 3-Deoxy-D-Manno-Oct-2-Ulosonate Transferase | Lipid IV(A) + CMP-KDO <-> KDO-lipid IV(A) + CMP + H+ | cytosol | 2.4.99.12 | cben:EG339_03300 | -
rxn20046_c: Udp-2,3-Diacylglucosamine Pyrophosphatase | H2O + UDP-2,3-bis(3-hydroxytetradecanoyl)glucosamine -> 2 H+ + UMP + Lipid X | cytosol | 3.6.1.54 | cben:EG339_00565 or caby:Cabys_270 | -
rxn03159_c: Udp-2,3-Bis(3-Hydroxytetradecanoyl)Glucosamine:2,3-Bis-(3-Hydroxytetradecanoyl)-Alpha-D-Glucosaminyl-1-Phosphate 2,3-Bis(3-Hydroxytetradecanoyl)-Glucosaminyltransferase | UDP-2,3-bis(3-hydroxytetradecanoyl)glucosamine + Lipid X <-> Lipid A disaccharide + UDP | cytosol | 2.4.1.182 | cben:EG339_03125 | -
rxn27286_c: Lipid-A 4'-Kinase | ATP + Lipid A disaccharide <-> ADP + H+ + Lipid IV(A) | cytosol | 2.7.1.130 | cben:EG339_02225 | -